RtcA
Organism: Mus musculus (translated from human by orthology)
Identifier: Q9D7H3
Protein name: RNA 3'-terminal phosphate cyclase

Regulation collected from pathway and interaction resources:
- E2f4 (Transcription factor E2F4) regulates transcription of RtcA [HTRIdb; PMID 17531812]